DNA replication in Streptococcus merionis

Class: Genetic information processing. Proteins placed by automatic annotation (unreviewed entries).

Member: ribonucleoside-diphosphate reductase (EC 1.17.4.1). Genes: nrdF (SAMEA4412692_00709, A0A239SQS4), nrdE (SAMEA4412692_00707, A0A239SSH6)
  a 2'-deoxyribonucleoside 5'-diphosphate + [thioredoxin]-disulfide + H2O = a ribonucleoside 5'-diphosphate + [thioredoxin]-dithiol [RHEA:23252]
